L-isoleucine biosynthesis in Pseudovirgaria hyperparasitica

Class: Amino-acid biosynthesis. Proteins placed by automatic annotation (unreviewed entries).

Sub-pathway: 2-oxobutanoate from L-threonine
Step 1 of 1: threonine ammonia-lyase (EC 4.3.1.19). Genes: EJ05DRAFT_442582 (A0A6A6VYV6)
  L-threonine = 2-oxobutanoate + NH4(+) [RHEA:22108]

Sub-pathway: L-isoleucine from 2-oxobutanoate
Step 1 of 4: acetolactate synthase (EC 2.2.1.6). Genes: EJ05DRAFT_249692 (A0A6A6WGC6)
  2 pyruvate + H(+) = (2S)-2-acetolactate + CO2 [RHEA:25249]
Step 2 of 4: ketol-acid reductoisomerase (NADP(+)) (EC 1.1.1.86); ketol-acid reductoisomerase [NAD(P)(+)] (EC 1.1.1.383). Genes: EJ05DRAFT_476884 (A0A6A6W526)
  (2R)-2,3-dihydroxy-3-methylbutanoate + NADP(+) = (2S)-2-acetolactate + NADPH + H(+) [RHEA:22068]
  (2R,3R)-2,3-dihydroxy-3-methylpentanoate + NADP(+) = (S)-2-ethyl-2-hydroxy-3-oxobutanoate + NADPH + H(+) [RHEA:13493]
Step 3 of 4: dihydroxy-acid dehydratase (EC 4.2.1.9). Genes: EJ05DRAFT_126365 (A0A6A6VWZ9), EJ05DRAFT_460101 (A0A6A6WMT8)
  (2R)-2,3-dihydroxy-3-methylbutanoate = 3-methyl-2-oxobutanoate + H2O [RHEA:24809]
  (2R,3R)-2,3-dihydroxy-3-methylpentanoate = (S)-3-methyl-2-oxopentanoate + H2O [RHEA:27694]

Not placed at a step:
Other members. Genes: EJ05DRAFT_450754 (A0A6A6WBY7)
